A KEGG organism pathway
Organism: Mycolicibacterium insubricum (Prokaryotes > Bacteria > Actinomycetota > Mycolicibacterium)
Derived from the reference map by orthology, which does not show that the pathway is active here.

Reaction sequence 1:
(1) Phosphoenolpyruvate + CO2 => Oxaloacetate. Orthophosphate + Oxaloacetate <=> H2O + Phosphoenolpyruvate + CO2 (R00345, EC 4.1.1.31). Catalysed by phosphoenolpyruvate carboxylase: ppc (MINS_24230).
(2) Oxaloacetate => (S)-Malate. (S)-Malate + NAD+ <=> Oxaloacetate + NADH + H+ (R00342, EC 1.1.1.37). Catalysed by malate dehydrogenase: mdh (MINS_15760).

Reaction sequence 2 (genes listed for only part of it):
(1) CO2 + D-Ribulose 1,5-bisphosphate => 3-Phospho-D-glycerate. Reaction R00024. No gene is listed for this step.
(2) 3-Phospho-D-glycerate => 3-Phospho-D-glyceroyl phosphate. ATP + 3-Phospho-D-glycerate <=> ADP + 3-Phospho-D-glyceroyl phosphate (R01512, EC 2.7.2.3). Catalysed by phosphoglycerate kinase: pgk (MINS_24180).
(3) 3-Phospho-D-glyceroyl phosphate => D-Glyceraldehyde 3-phosphate. D-Glyceraldehyde 3-phosphate + Orthophosphate + NAD+ <=> 3-Phospho-D-glyceroyl phosphate + NADH + H+ (R01061, EC 1.2.1.12). Catalysed by glyceraldehyde 3-phosphate dehydrogenase (phosphorylating): MINS_24170.
(4) D-Glyceraldehyde 3-phosphate <=> Glycerone phosphate (R01015, EC 5.3.1.1). Catalysed by triosephosphate isomerase (TIM): tpiA (MINS_24190).
(5) D-Glyceraldehyde 3-phosphate + Glycerone phosphate => D-Fructose 1,6-bisphosphate. D-Fructose 1,6-bisphosphate <=> Glycerone phosphate + D-Glyceraldehyde 3-phosphate (R01068, EC 4.1.2.13). Catalysed by fructose-bisphosphate aldolase, class II: fbaA (MINS_09870).
(6) D-Fructose 1,6-bisphosphate => D-Fructose 6-phosphate. D-Fructose 1,6-bisphosphate + H2O <=> D-Fructose 6-phosphate + Orthophosphate (R00762, EC 3.1.3.11). Catalysed by fructose-1,6-bisphosphatase II: glpX (MINS_38480).
(7) D-Fructose 6-phosphate + D-Glyceraldehyde 3-phosphate <=> D-Erythrose 4-phosphate + D-Xylulose 5-phosphate (R01067, EC 2.2.1.1). Catalysed by transketolase: tkt (MINS_24340).
(8) D-Erythrose 4-phosphate + Glycerone phosphate => Sedoheptulose 1,7-bisphosphate. Sedoheptulose 1,7-bisphosphate <=> Glycerone phosphate + D-Erythrose 4-phosphate (R01829, EC 4.1.2.13). Catalysed by fructose-bisphosphate aldolase, class II: fbaA.
(9) From the product of step 7: D-Erythrose 4-phosphate + D-Fructose 6-phosphate => Sedoheptulose 7-phosphate + D-Glyceraldehyde 3-phosphate. Sedoheptulose 7-phosphate + D-Glyceraldehyde 3-phosphate <=> D-Erythrose 4-phosphate + D-Fructose 6-phosphate (R08575, EC 2.2.1.2). Catalysed by transaldolase: tal (MINS_24330).
(10) From the product of step 8: Sedoheptulose 1,7-bisphosphate => Sedoheptulose 7-phosphate. Reaction R01845. No gene is listed for this step.
(11) Sedoheptulose 7-phosphate + D-Glyceraldehyde 3-phosphate <=> D-Ribose 5-phosphate + D-Xylulose 5-phosphate (R01641, EC 2.2.1.1). Catalysed by transketolase: tkt.
(12) D-Ribose 5-phosphate <=> D-Ribulose 5-phosphate (R01056, EC 5.3.1.6). Catalysed by ribose 5-phosphate isomerase B: rpiB (MINS_33940).
(13) From the product of step 11: D-Xylulose 5-phosphate => D-Ribulose 5-phosphate. D-Ribulose 5-phosphate <=> D-Xylulose 5-phosphate (R01529, EC 5.1.3.1). Catalysed by ribulose-phosphate 3-epimerase: rpe (MINS_24040).
(14) D-Ribulose 5-phosphate => D-Ribulose 1,5-bisphosphate. Reaction R01523. No gene is listed for this step.

The pathway described above: Carbon fixation in photosynthetic organisms - Mycolicibacterium insubricum
KEGG pathway mij00710
Class: Metabolism > Energy metabolism

Modules complete in this genome:
CAM (Crassulacean acid metabolism), dark (M00168)
